(R)-pantothenate biosynthesis in Camelimonas lactis

Class: Cofactor biosynthesis. Proteins placed by automatic annotation (unreviewed entries).

Sub-pathway: (R)-pantoate from 3-methyl-2-oxobutanoate
Step 1 of 2: 3-methyl-2-oxobutanoate hydroxymethyltransferase (EC 2.1.2.11). Genes: panB (EV666_104177, A0A4R2GUR4)
  (6R)-5,10-methylene-5,6,7,8-tetrahydrofolate + 3-methyl-2-oxobutanoate + H2O = 2-dehydropantoate + (6S)-5,6,7,8-tetrahydrofolate [RHEA:11824]

Sub-pathway: beta-alanine from L-aspartate
Step 1 of 1: aspartate 1-decarboxylase (EC 4.1.1.11). Genes: panD (EV666_102139, A0A4R2GVZ8)
  L-aspartate + H(+) = beta-alanine + CO2 [RHEA:19497]

Sub-pathway: (R)-pantothenate from (R)-pantoate and beta-alanine
Step 1 of 1: pantoate--beta-alanine ligase (AMP-forming) (EC 6.3.2.1). Genes: panC (EV666_105160, A0A4V2RXH8)
  (R)-pantoate + beta-alanine + ATP = (R)-pantothenate + AMP + diphosphate + H(+) [RHEA:10912]
